Organism: Rattus norvegicus (translated from human by orthology)

Regulation collected from pathway and interaction resources:
1. Sf1 represses transcription of [this gene product] [TRRUST; PMID 11604498]
2. Binding partners, no direction known: A0A8I6A9Y1 [HINT, HPRD, SPIKE; PMID 15456888, 16055720, 16713569]; A6IK16 [BioGRID, HINT, HPRD, Lit-BM-17, SPIKE; PMID 11172033, 15383276, 17500595, 16713569]; A6IKF2 [HINT, HPRD; PMID 16055720, 35271311, 15456888]; Bard1 [HPRD, Lit-BM-17, SPIKE; PMID 15383276, 16713569]; Chd3 [HPRD, SPIKE; PMID 15383276, 16713569]; Grb2 [SPIKE; PMID 20936779]; Hspa1a [HPRD, SPIKE; PMID 15456888, 16713569]; Luc7l1 [HPRD, SPIKE; PMID 15383276, 16713569]; Pcbp1 [HPRD, SPIKE; PMID 15456888, 16713569]; Pias4 [HPRD, SPIKE; PMID 15383276, 16713569]; Setdb1 [HPRD, SPIKE; PMID 15383276, 16713569]; Sf1 [HINT, HPRD; PMID 11604498, 15456888, 16055720]; [this gene product] [DIP, HINT, IntAct; PMID 17060612, 19660470, 23436654]; Wbp4 [DOMINO, SPIKE; PMID 16055720]; Wwox [DOMINO, SPIKE; PMID 16055720]

Target: Tcerg1
Identifier: D3ZTL0